Organism: Solanum lycopersicum

Receptors in cell-cell communication lists:
1. K4C5G3: listed by PlantPhoneDB; from orthologs

Ligand: K4AZ46